Pathway: Two-component system - Methylomonas stagni
KEGG pathway msta02020
Organism: Methylomonas stagni (Prokaryotes > Bacteria > other Gammaproteobacteria > Methylomonas)
Projected from a reference pathway through KEGG orthologs, so not all of it need apply to this organism.
Only part of this genome's gene assignments is listed here.
Class: Environmental Information Processing > Signal transduction

Two-component signal transduction systems enable bacteria to sense, respond, and adapt to changes in their environment or in their intracellular state. Each two-component system consists of a sensor protein-histidine kinase (HK) and a response regulator (RR). In the prototypical two-component pathway, the sensor HK phosphorylates its own conserved His residue in response to a signal(s) in the environment. Subsequently, the phosphoryl group of HK is transferred onto a specific Asp residue on the RR. The activated RR can then effect changes in cellular physiology, often by regulating gene expression. Two-component pathways thus often enable cells to sense and respond to stimuli by inducing changes in transcription.

Interactions and regulation (reference wiring, genes placed by orthology):
- Key: -> activation, -| inhibition, => induced expression, =| repressed expression, --- binding, -+- dissociation, ..> indirect effect, -/- lost interaction, ... state change.
- Orthophosphate is linked to phoR (relation type not given)

Genes:
- glnD (ACP4CD_03985): [protein-PII] uridylyltransferase [K00990; EC 2.7.7.59]
- glnA (ACP4CD_01655): glutamine synthetase [K01915; EC 6.3.1.2]
- nifA (ACP4CD_11735): Nif-specific regulatory protein [K02584]
- csrA (ACP4CD_22550): carbon storage regulator [K03563]
- cybH (ACP4CD_02695): Ni/Fe-hydrogenase 1 B-type cytochrome subunit [K03620]
- phoR (ACP4CD_11125): two-component system, OmpR family, phosphate regulon sensor histidine kinase PhoR [K07636; EC 2.7.13.3]
